Amino acid metabolism > degradation > arginine > urease accessory protein activities > urease accessory protein (ureG)
Micromonas commoda, MapMan bin assignment (PLAZA 5.0)

Identifier: 4.2.1.3.3
Parent bin: Amino acid metabolism > degradation > arginine > urease accessory protein activities

Genes assigned to this bin (1):
- MCO04G141
